Organism: Qipengyuania vulgaris. Proteins placed by automatic annotation (unreviewed entries).

Sub-pathway: 1-deoxy-D-xylulose 5-phosphate from D-glyceraldehyde 3-phosphate and pyruvate
Step 1 of 1: 1-deoxy-D-xylulose-5-phosphate synthase (EC 2.2.1.7). Genes: dxs (GRI69_11655, A0A844XUU4)
  D-glyceraldehyde 3-phosphate + pyruvate + H(+) = 1-deoxy-D-xylulose 5-phosphate + CO2 [RHEA:12605]

Pathway: 1-deoxy-D-xylulose 5-phosphate biosynthesis (metabolic intermediate biosynthesis) in Qipengyuania vulgaris.
